Glycolysis/gluconeogenesis in Cryptobacterium curtum DSM 15641
Subsystem of AGORA2 Cryptobacterium curtum DSM 15641, a genome-scale metabolic model of Cryptobacterium curtum DSM 15641, version 2.01. It holds 13 reactions and 12 genes.

1. Acetyl Coenzyme A Synthetase, EC 6.2.1.1
   Acetate + ATP + Coenzyme A => Acetyl-CoA + AMP + Diphosphate  (cytosol)
   Genes: g.1643.peg.1207

2. Enolase, EC 4.2.1.11
   D-Glycerate 2-phosphate <=> Water + Phosphoenolpyruvate  (cytosol)
   Genes: 469378.5.1001_3.peg

3. Fructose-Bisphosphate Aldolase, EC 4.1.2.13
   D-Fructose 1,6-bisphosphate <=> Dihydroxyacetone phosphate + Glyceraldehyde 3-phosphate  (cytosol)
   Genes: 469378.5.341_6.peg

4. Triose-Phosphate Isomerase, EC 5.3.1.1
   Dihydroxyacetone phosphate <=> Glyceraldehyde 3-phosphate  (cytosol)
   Genes: 469378.5.685_45.peg

5. Glyceraldehyde-3-Phosphate Dehydrogenase, EC 1.2.1.12, 1.2.1.59
   Glyceraldehyde 3-phosphate + Nicotinamide adenine dinucleotide + hydrogenphosphate <=> 3-Phospho-D-glyceroyl phosphate + proton + Nicotinamide adenine dinucleotide - reduced  (cytosol)
   Genes: 469378.4.peg.400

6. Phosphoglycerate Kinase, EC 2.7.2.3
   3-Phospho-D-glycerate + ATP <=> 3-Phospho-D-glyceroyl phosphate + ADP  (cytosol)
   Genes: 469378.5.684_30.peg

7. Fructose-Bisphosphatase, EC 3.1.3.11
   D-Fructose 1,6-bisphosphate + Water => D-Fructose 6-phosphate + hydrogenphosphate  (cytosol)
   Genes: 469378.5.758_10.peg

8. beta-D-Glucose 6-phosphate ketol-isomerase, EC 5.3.1.9
   beta-D-glucose 6-phosphate <=> D-Fructose 6-phosphate  (cytosol)
   Genes: g.1643.peg.983

9. Glucose-6-Phosphate Isomerase, EC 5.3.1.9
   D-Glucose 6-phosphate <=> D-Fructose 6-phosphate  (cytosol)
   Genes: 469378.5.120_27.peg

10. Phosphoglycerate Mutase, EC 5.4.2.1, 5.4.2.11, 5.4.2.12
   D-Glycerate 2-phosphate <=> 3-Phospho-D-glycerate  (cytosol)
   Genes: 469378.5.686_34.peg

11. Phosphoglucomutase, EC 5.4.2.2, 5.4.2.5, 5.4.2.8
   D-Glucose 1-phosphate <=> D-Glucose 6-phosphate  (cytosol)
   Genes: g.1643.peg.1298

12. alpha-D-Glucose 6-phosphate ketol-isomerase, EC 5.3.1.9
   D-Glucose 6-phosphate <=> beta-D-glucose 6-phosphate  (cytosol)
   Genes: g.1643.peg.983

13. Pyruvate,phosphate dikinase., EC 2.7.9.1
   ATP + hydrogenphosphate + Pyruvate => AMP + proton + Phosphoenolpyruvate + Diphosphate  (cytosol)
   Genes: g.1643.peg.696